Organism: Thalassomonas viridans XOM25, genome GCF_000948985.2 (Gammaproteobacteria); 1 of 1 orthologous groups of one pathway present.

- Eda, 2-keto-3-deoxy-6-phosphogluconate aldolase (COG0800; EC 4.1.2.14): SG34_RS16700 (WP_044840826.1, 215 aa)

Pathway or system: Entner-Doudoroff pathway.
